Pathway: Lipoarabinomannan (LAM) biosynthesis - Mycobacterium lacus
KEGG pathway mlj00571
Organism: Mycobacterium lacus (Prokaryotes > Bacteria > Actinomycetota > Mycobacterium)
The steps and any description are KEGG's general ones. This genome's genes are matched to them by orthology.
Only part of this genome's gene assignments is listed here.
Class: Metabolism > Glycan biosynthesis and metabolism

Reactions
  beta-D-Mannosylphosphodecaprenol + Triacylated phosphatidyl-myo-inositol tetramannoside => Triacylated phosphatidyl-myo-inositol pentamannoside. beta-D-Mannosylphosphodecaprenol + Triacylated phosphatidyl-myo-inositol tetramannoside <=> Decaprenol phosphate + Triacylated phosphatidyl-myo-inositol pentamannoside (R11997, EC 2.4.1.-). Catalysed by alpha-1,2-mannosyltransferase: pimE (MLAC_07650).
  beta-D-Mannosylphosphodecaprenol + Tetraacylated phosphatidyl-myo-inositol tetramannoside => Tetraacylated phosphatidyl-myo-inositol pentamannoside. beta-D-Mannosylphosphodecaprenol + Tetraacylated phosphatidyl-myo-inositol tetramannoside <=> Decaprenol phosphate + Tetraacylated phosphatidyl-myo-inositol pentamannoside (R11998, EC 2.4.1.-). Catalysed by alpha-1,2-mannosyltransferase: pimE.
  GDP-D-mannose + 1-Phosphatidyl-D-myo-inositol => Phosphatidyl-myo-inositol monomannoside. GDP-D-mannose + 1-Phosphatidyl-D-myo-inositol <=> GDP + Phosphatidyl-myo-inositol monomannoside (R12038, EC 2.4.1.345). Catalysed by phosphatidyl-myo-inositol alpha-mannosyltransferase: pimA (MLAC_11190).
  Phosphatidyl-myo-inositol monomannoside => Triacylated phosphatidyl-myo-inositol monomannoside. Acyl-CoA + Phosphatidyl-myo-inositol monomannoside <=> CoA + Triacylated phosphatidyl-myo-inositol monomannoside (R12039, EC 2.3.1.265). Catalysed by phosphatidylinositol dimannoside acyltransferase: MLAC_11180.
  Triacylated phosphatidyl-myo-inositol monomannoside => Triacylated phosphatidyl-myo-inositol dimannoside. GDP-D-mannose + Triacylated phosphatidyl-myo-inositol monomannoside <=> GDP + Triacylated phosphatidyl-myo-inositol dimannoside (R12041, EC 2.4.1.346). Catalysed by phosphatidyl-myo-inositol dimannoside synthase: pimB_1 (MLAC_21940).
  Phosphatidyl-myo-inositol monomannoside => Phosphatidyl-myo-inositol dimannoside. GDP-D-mannose + Phosphatidyl-myo-inositol monomannoside <=> GDP + Phosphatidyl-myo-inositol dimannoside (R12040, EC 2.4.1.346). Catalysed by phosphatidyl-myo-inositol dimannoside synthase: pimB_1.
  Phosphatidyl-myo-inositol dimannoside => Triacylated phosphatidyl-myo-inositol dimannoside. Acyl-CoA + Phosphatidyl-myo-inositol dimannoside <=> CoA + Triacylated phosphatidyl-myo-inositol dimannoside (R12042, EC 2.3.1.265). Catalysed by phosphatidylinositol dimannoside acyltransferase: MLAC_11180.

Other genes on the map
  embC (MLAC_44400): arabinosyltransferase C [K11387; EC 2.4.2.-]
  MLAC_21870: hypothetical protein [K13671; EC 2.4.1.-]
  aftB (MLAC_44210): arabinofuranosyltransferase [K13687; EC 2.4.2.-]
  MLAC_38680: mannosyltransferase [K14340; EC 2.4.1.-]
  aftC (MLAC_26060): alpha-(1->3)-arabinofuranosyltransferase [K16647; EC 2.4.2.47]
  aftD (MLAC_39510): arabinofuranan 3-O-arabinosyltransferase [K16648; EC 2.4.2.-]
